EMBL GEMs Streptococcus didelphis DSM 15616: Inorganic Ion Transport and Metabolism
Organism: Streptococcus didelphis DSM 15616
18 reactions and 5 genes.
The model file names no subsystems; reactions are grouped by the subsystem or pathway that their identifiers have in BiGG, VMH, KEGG or MetaCyc, so a group may be only a fragment of its pathway.

reaction | equation | compartment | EC | gene rule | PMID
CD2tpp: Cadmium (+2) transport in via permease (no H+) | Cadmium [periplasm] → Cadmium [cytosol] | several | - | - | -
CLt3_2pp: Chloride transport out via proton antiport (2:1) (periplasm) | H+ [cytosol] + 2 Chloride [periplasm] → 2 Chloride [cytosol] + H+ [periplasm] | several | - | A3GU_RS0101425 [WP_018365754_1] or A3GU_RS0102205 [WP_018365907_1] | -
FE3HOXabcpp: Ferric-dicitrate transport via ABC system (periplasm) | ATP [cytosol] + H2O [cytosol] + Fe(III)hydroxamate [periplasm] → ADP [cytosol] + Fe(III)hydroxamate [cytosol] + H+ [cytosol] + Phosphate [cytosol] | several | - | - | -
FE3HOXR3: Fe(III)hydroxamate reductase | 2 Fe(III)hydroxamate + Reduced riboflavin → 2 Fe2+ + 2 Fe(III)hydoxamate, unloaded + 2 H+ + Riboflavin | cytosol | - | - | -
FE3HOXUtex: Fe(III)hydroxamate unloaded secretion | Fe(III)hydoxamate, unloaded [cytosol] + H+ [periplasm] → H+ [cytosol] + Fe(III)hydoxamate, unloaded [periplasm] | several | - | - | -
FE3HOXUtpp: Fe(III)hydroxamate unloaded secretion (extracellular) | Fe(III)hydoxamate, unloaded [periplasm] + H+ [periplasm] → H+ [cytosol] + Fe(III)hydoxamate, unloaded [extracellular space] | several | - | - | -
FEENTERtex: Enterochelin transport (secretion periplasm) | Enterochelin [periplasm] + H+ [periplasm] → H+ [cytosol] + Enterochelin [extracellular space] | several | - | - | -
Kt2pp: Potassium transport in via proton symport (periplasm) | H+ [periplasm] + Potassium [periplasm] → H+ [cytosol] + Potassium [cytosol] | several | - | A3GU_RS0104005 [WP_018366260_1] | -
MG2uabcpp: Magnesium (Mg+2) ABC transporter (ubtake, periplasm) | ATP [cytosol] + H2O [cytosol] + Magnesium [periplasm] → ADP [cytosol] + H+ [cytosol] + Magnesium [cytosol] + Phosphate [cytosol] | several | 3.6.3.2 | A3GU_RS0101275 [WP_026216405_1] | -
NH4tpp: Ammonia reversible transport (periplasm) | Ammonium [periplasm] ⇌ Ammonium [cytosol] | several | - | none (spontaneous) | -
PIuabcpp: Phosphate transport via ABC system (uptake, periplasm) | ATP [cytosol] + H2O [cytosol] + Phosphate [periplasm] → ADP [cytosol] + H+ [cytosol] + 2 Phosphate [cytosol] | several | 3.6.3.27 | - | -
SALCHS2FEtonex: Salmochelin s2 Fe III import | H+ [periplasm] + Salmochelin-S2-Fe-III [extracellular space] → H+ [cytosol] + Salmochelin-S2-Fe-III [periplasm] | several | - | - | -
SALCHS2FEabcpp: Salmochelin s2 Fe III transport via ABC system periplasm | ATP [cytosol] + H2O [cytosol] + Salmochelin-S2-Fe-III [periplasm] → ADP [cytosol] + H+ [cytosol] + Phosphate [cytosol] + Salmochelin-S2-Fe-III [cytosol] | several | - | - | -
SALCHS2FER3: Salmochelin s2 Fe III reduction and offloading | Reduced riboflavin + 2 Salmochelin-S2-Fe-III → 2 Fe2+ + 2 H+ + Riboflavin + 2 Salmochelin-S2 | cytosol | - | - | -
SALCHS2H: Salmochelin s2 hydrolase | H2O + Salmochelin-S2 → Salmochelin-S1 + Salmochelin-SX | cytosol | - | - | -
SALCHS1H: Salmochelin s1 hydrolase | H2O + Salmochelin-S1 → 2,3-dihydroxybenzoylserine + Salmochelin-SX | cytosol | - | - | -
CU2abcpp: Copper (Cu+2) ABC transporter (periplasm) | ATP [cytosol] + Cu2+ [cytosol] + H2O [cytosol] → ADP [cytosol] + H+ [cytosol] + Phosphate [cytosol] + Cu2+ [periplasm] | several | 3.6.3.4 | A3GU_RS0105390 [WP_018366515_1] | -
CU2tpp: Copper transport in via permease (no H+) | Cu2+ [periplasm] → Cu2+ [cytosol] | several | - | - | -